L-alanine degradation via dehydrogenase pathway in Pontibacter arcticus

Class: Amino-acid degradation. Proteins placed by automatic annotation (unreviewed entries).

Sub-pathway: NH(3) and pyruvate from L-alanine
Step 1 of 1: alanine dehydrogenase (EC 1.4.1.1). Genes: ald (DP923_09270, A0A364RGH8)
  L-alanine + NAD(+) + H2O = pyruvate + NH4(+) + NADH + H(+) [RHEA:18405]
